Organism: Actinacidiphila yanglinensis. Proteins placed by automatic annotation (unreviewed entries).

Member: aconitate hydratase (EC 4.2.1.3). Genes: SAMN05216223_103163 (A0A1H5X9J2)
  citrate = D-threo-isocitrate [RHEA:10336]
Member: 3-isopropylmalate dehydratase (EC 4.2.1.33). Genes: leuC (SAMN05216223_1268, A0A1H6E4H0)
  (2R,3S)-3-isopropylmalate = (2S)-2-isopropylmalate [RHEA:32287]

Pathway: propanoate degradation (organic acid metabolism) in Actinacidiphila yanglinensis.
